di-trans,poly-cis-undecaprenyl phosphate biosynthesis

Organism: Lactococcus lactis 1064-C11
Source: Lactococcus_lactis_1064_C11_PGDB PathoLogic 1.0 (computationally predicted pathway/genome database)

Identifier: PWY-5785
Pathway class: Lipid Anchor Biosynthesis; Polyprenyl Biosynthesis
Linked pathways: (2E,6E)-farnesyl diphosphate -> trans, trans-farnesyl diphosphate biosynthesis
Evidence: computational

Reaction steps:
1. (2E,6E)-farnesyl diphosphate + 8 3-methylbut-3-en-1-yl diphosphate => di-trans,octa-cis-undecaprenyl diphosphate + 8 diphosphate (EC 2.5.1.31; RXN-8999)
   enzyme: Isoprenyl transferase, encoded by uppS (PPHIGDPK_01833)
2. di-trans,octa-cis-undecaprenyl diphosphate + H2O => H+ + di-trans,octa-cis-undecaprenyl phosphate + phosphate (EC 3.6.1.27; UNDECAPRENYL-DIPHOSPHATASE-RXN)
   enzyme: Putative undecaprenyl-diphosphatase YbjG, encoded by ybjG (PPHIGDPK_00266)
   enzyme: Undecaprenyl-diphosphatase, encoded by uppP (PPHIGDPK_00759)

Genes (3): uppS, ybjG, uppP
